Carbohydrate metabolism > starch metabolism
Cyanidioschyzon merolae, MapMan bin assignment (Mercator4 X4, Ensembl Plants 39)

Identifier: 3.2
Parent bin: Carbohydrate metabolism
Child terms with annotated genes: Carbohydrate metabolism > starch metabolism > synthesis (3); Carbohydrate metabolism > starch metabolism > degradation (7)

Carbohydrate metabolism > starch metabolism > synthesis (3):
- CMH144C
- CYME_CMI294C (isoamylase)
- CYME_CMS197C (isoamylase)

Carbohydrate metabolism > starch metabolism > degradation (7):
- CYME_CMT204C (4-alpha-glucanotransferase)
- CYME_CMI294C (isoamylase)
- CYME_CMD184C (glycogen phosphorylase)
- CYME_CMS197C (isoamylase)
- CYME_CMJ087C (probable beta-amylase)
- CYME_CMT547C (starch associated protein R1)
- CYME_CMP352C (4-alpha-glucanotransferase)
